XMP biosynthesis via de novo pathway in Roseivirga misakiensis

Class: Purine metabolism. Proteins placed by automatic annotation (unreviewed entries).

Sub-pathway: XMP from IMP
Step 1 of 1: IMP dehydrogenase (EC 1.1.1.205). Genes: guaB (BFP71_07010, A0A1E5T3B4)
  IMP + NAD(+) + H2O = XMP + NADH + H(+) [RHEA:11708]
